Pathway: Flagellar assembly - Kingella kingae
KEGG pathway kki02040
Organism: Kingella kingae (Prokaryotes > Bacteria > Betaproteobacteria > Kingella)
Genes are placed on KEGG's reference pathway by orthology. The organism may not use every step.
Only part of this genome's gene assignments is listed here.
Class: Cellular Processes > Cell motility

[Genes]
  KKKWG1_1259: putative amino-acid ABC transporter-binding protein HI_1080 [K02424]
  rpoD (KKKWG1_2144): RNA polymerase primary sigma factor [K03086]
  rpoN (KKKWG1_0726): RNA polymerase sigma-54 factor [K03092]
